UDP-alpha-D-glucuronate biosynthesis in Phytophthora rubi

Class: Nucleotide-sugar biosynthesis. Proteins placed by automatic annotation (unreviewed entries).

Sub-pathway: UDP-alpha-D-glucuronate from UDP-alpha-D-glucose
Step 1 of 1: UDP-glucose 6-dehydrogenase (EC 1.1.1.22). Genes: PR003_g18715 (A0A6A3JRK6)
  UDP-alpha-D-glucose + 2 NAD(+) + H2O = UDP-alpha-D-glucuronate + 2 NADH + 3 H(+) [RHEA:23596]
